Cell cycle organisation > mitosis and meiosis > sister chromatid separation > spindle assembly checkpoint machinery > checkpoint protein (MAD1)
Carica papaya, MapMan bin assignment (PLAZA 5.0)

Identifier: 13.3.4.5.3
Parent bin: Cell cycle organisation > mitosis and meiosis > sister chromatid separation > spindle assembly checkpoint machinery

Genes assigned to this bin (1):
- Cpa.g.sc173.18
